# Phagosome - Giardia lamblia
KEGG pathway gla04145
Organism: Giardia lamblia (Eukaryotes > Protists > Metamonada > Diplomonads)
Genes are placed on KEGG's reference pathway by orthology. The organism may not use every step.
Only part of this genome's gene assignments is listed here.
Class: Cellular Processes > Transport and catabolism

Phagocytosis is the process of taking in relatively large particles by a cell, and is a central mechanism in the tissue remodeling, inflammation, and defense against infectious agents. A phagosome is formed when the specific receptors on the phagocyte surface recognize ligands on the particle surface. After formation, nascent phagosomes progressively acquire digestive characteristics. This maturation of phagosomes involves regulated interaction with the other membrane organelles, including recycling endosomes, late endosomes and lysosomes. The fusion of phagosomes and lysosomes releases toxic products that kill most bacteria and degrade them into fragments. However, some bacteria have strategies to escape the bactericidal mechanisms associated with phagocytosis and survive within host phagocytes.

## Interactions and regulation (reference wiring, genes placed by orthology)
GL50803_0017478 [DYNC1H] group (GL50803_0017478 [DYNC1H], GL50803_17478 [DYNC1H], GL50803_0093736 [DYNC2H], GL50803_93736 [DYNC2H]) binds the complex of GL50803_00103676 [TUBA] group (GL50803_00103676 [TUBA], GL50803_00112079 [TUBA], GL50803_103676 [TUBA], GL50803_112079 [TUBA]) + GL50803_00101291 [TUBB] group (GL50803_00101291 [TUBB], GL50803_00136020 [TUBB], GL50803_00136021 [TUBB], GL50803_101291 [TUBB], GL50803_136020 [TUBB], GL50803_136021 [TUBB]).
GL50803_00103676 [TUBA] group binds GL50803_00101291 [TUBB] group.

## Genes
GL50803_0017406: Phosphoinositide-3-kinase, class 3 [K00914; EC 2.7.1.137]
GL50803_17406: Phosphoinositide-3-kinase, class 3 [K00914; EC 2.7.1.137]
GL50803_0014855: Phosphatidylinositol-4,5-bisphosphate 3-kinase catalytic subunit alpha/beta/delta [K00922; EC 2.7.1.153]
GL50803_0010217: Cathepsin B [K01363; EC 3.4.22.1]
GL50803_0014019: Cathepsin B [K01363; EC 3.4.22.1]
GL50803_0016468: Cathepsin B [K01363; EC 3.4.22.1]
GL50803_0016779: Cathepsin B [K01363; EC 3.4.22.1]
GL50803_0017516: Cathepsin B [K01363; EC 3.4.22.1]
GL50803_0017607: Cathepsin L [K01365; EC 3.4.22.15]
GL50803_14961: Vacuolar ATP synthase subunit H [K02144]
GL50803_007532: Vacuolar ATP synthase catalytic subunit A [K02145; EC 7.1.2.2]
GL50803_7532: Vacuolar ATP synthase catalytic subunit A [K02145; EC 7.1.2.2]
GL50803_13000: Vacuolar ATP synthase subunit d [K02146]
GL50803_0012216: Vacuolar ATP synthase subunit B [K02147]
GL50803_12216: Vacuolar ATP synthase subunit B [K02147]
GL50803_0087058: Vacuolar ATP synthase subunit C [K02148]
GL50803_87058: Vacuolar ATP synthase subunit C [K02148]
GL50803_3678: Vacuolar ATP synthase subunit D [K02149]
GL50803_13603: hypothetical protein [K02150]
GL50803_8367: VATPase [K02151]
GL50803_14660: hypothetical protein [K02152]
GL50803_30851: hypothetical protein [K02153]
GL50803_0018470: putative Vacuolar H+-transporting ATPase subunit a [K02154]
GL50803_18470: Vacuolar proton-ATPase subunit, putative [K02154]
GL50803_10530: Vacuolar ATP synthase 16 kDa proteolipid subunit [K02155]
GL50803_8559: Vacuolar ATP synthase 16 kDa proteolipid subunit [K02155]
GL50803_15598: Vacuolar ATP synthase 16 kDa proteolipid subunit [K03661]
GL50803_008496: Rac/Rho-like protein [K04392]
GL50803_8496: Rac/Rho-like protein [K04392]
GL50803_40817: Actin related protein [K05692]
GL50803_003896: Sec61-gamma [K07342]
GL50803_3896: Sec61-gamma [K07342]
GL50803_00103676: Alpha-tubulin 1 [K07374]
GL50803_00112079: Alpha-tubulin [K07374]
GL50803_103676: Alpha-tubulin [K07374]
GL50803_112079: Alpha-tubulin [K07374]
GL50803_00101291: Beta-tubulin 1 [K07375]
GL50803_00136020: Beta-tubulin 3 [K07375]
GL50803_00136021: Beta-tubulin 2 [K07375]
GL50803_101291: Beta tubulin [K07375]
GL50803_136020: Beta tubulin [K07375]
GL50803_136021: Beta tubulin [K07375]
GL50803_00113456: Kinase, VPS15 [K08333; EC 2.7.11.1]
GL50803_0011220: Qa-SNARE 4 [K08492]
GL50803_11220: Syntaxin 18 [K08492]
GL50803_0014469: R-SNARE 3 [K08515]
GL50803_9489: V-SNARE [K08517]
GL50803_0017478: CytoDHC cytoplasmic dynein heavy chain [K10413]
GL50803_17478: Dynein heavy chain [K10413]
GL50803_0093736: Dynein heavy chain [K10414]
GL50803_93736: Dynein heavy chain [K10414]
GL50803_004236: Tctex-1 family protein [K10420]
GL50803_5744: Sec61-alpha [K10956]
GL50803_0017109: hypothetical protein [K20179]

## Compounds on the reference map, across all species
1-Phosphatidyl-1D-myo-inositol 3-phosphate
